Organism: Glycine max
Source: MapMan bin assignment (PLAZA 5.0)

Genes assigned to this bin (22):
ARF LOC100305554 LOC100305887 LOC100306021 LOC100499890 LOC100499903 LOC100526848 LOC100527744 LOC100527908 LOC100778623 LOC100781846 LOC100789436 LOC100791271 LOC100796123 LOC100797931 LOC100802587 LOC100805153 LOC100807631 LOC100808042 LOC100813814 LOC100815426 LOC100816276

MapMan bin: Vesicle trafficking > post-Golgi trafficking > coat protein recruiting > ARF-GTPase
Identifier: 22.3.2.1
Parent bin: Vesicle trafficking > post-Golgi trafficking > coat protein recruiting
